Benzoate degradation - Castellaniella defragrans
KEGG pathway cdn00362
Organism: Castellaniella defragrans (Prokaryotes > Bacteria > Betaproteobacteria > Castellaniella)
Genes are placed on KEGG's reference pathway by orthology. The organism may not use every step.
Class: Metabolism > Xenobiotics biodegradation and metabolism

Reactions
2-Hydroxycyclohexane-1-carbonyl-CoA => 2-Oxocyclohexane-1-carbonyl-CoA. 2-Hydroxycyclohexane-1-carbonyl-CoA + NAD+ <=> 2-Oxocyclohexane-1-carbonyl-CoA + NADH + H+ (R05582, EC 1.1.1.-). Catalysed by 2-hydroxycyclohexanecarboxyl-CoA dehydrogenase: BN940_14036.
2-Oxocyclohexane-1-carbonyl-CoA => Pimeloyl-CoA. 2-Oxocyclohexane-1-carbonyl-CoA + H2O <=> Pimeloyl-CoA (R05592, EC 3.1.2.-). Catalysed by 2-ketocyclohexanecarboxyl-CoA hydrolase: BN940_14031.
2-Oxo-2,3-dihydrofuran-5-acetate => 3-Oxoadipate. 2-Oxo-2,3-dihydrofuran-5-acetate + H2O <=> 3-Oxoadipate (R02991, EC 3.1.1.24). Catalysed by 3-oxoadipate enol-lactonase: BN940_01306, BN940_05631.
Benzene => Phenol. Benzene + Oxygen + NADH + H+ <=> Phenol + NAD+ + H2O (R10042, EC 1.14.13.244). Catalysed by phenol/toluene 2-monooxygenase (NADH) P3/A3: BN940_04351; phenol/toluene 2-monooxygenase (NADH) P1/A1: BN940_04361; phenol/toluene 2-monooxygenase (NADH) P2/A2: BN940_04356; phenol/toluene 2-monooxygenase (NADH) P4/A4: BN940_04346; phenol/toluene 2-monooxygenase (NADH) P5/A5: BN940_04341.
Phenol => Catechol. Phenol + Oxygen + NADH + H+ <=> Catechol + NAD+ + H2O (R10043, EC 1.14.13.244). Catalysed by phenol/toluene 2-monooxygenase (NADH) P3/A3: BN940_04351; phenol/toluene 2-monooxygenase (NADH) P1/A1: BN940_04361; phenol/toluene 2-monooxygenase (NADH) P2/A2: BN940_04356; phenol/toluene 2-monooxygenase (NADH) P4/A4: BN940_04346; phenol/toluene 2-monooxygenase (NADH) P5/A5: BN940_04341.
Cyclohexane-1-carboxylate => trans-4-Hydroxycyclohexanecarboxylate. Cyclohexane-1-carboxylate + 2 Reduced ferredoxin + Oxygen + 2 H+ <=> trans-4-Hydroxycyclohexanecarboxylate + 2 Oxidized ferredoxin + H2O (R13327, EC 1.14.15.40). Catalysed by 3-phenylpropionate/trans-cinnamate dioxygenase ferredoxin reductase component: BN940_14201; ferredoxin, 2Fe-2S: BN940_14206.
Catechol => 2-Hydroxymuconate semialdehyde. Catechol + Oxygen <=> 2-Hydroxymuconate semialdehyde (R00816, EC 1.13.11.2). Catalysed by catechol 2,3-dioxygenase: BN940_04336.
2-Hydroxy-2,4-pentadienoate => 4-Hydroxy-2-oxopentanoate. 2-Hydroxy-2,4-pentadienoate + H2O <=> 4-Hydroxy-2-oxopentanoate (R02601, EC 4.2.1.80). Catalysed by 2-oxopent-4-enoate/cis-2-oxohex-4-enoate hydratase: BN940_01166, BN940_04316.
4-Hydroxy-2-oxopentanoate => Acetaldehyde + Pyruvate. Acetaldehyde + Pyruvate <=> 4-Hydroxy-2-oxopentanoate (R00750, EC 4.1.3.39). Catalysed by 4-hydroxy-2-oxovalerate/4-hydroxy-2-oxohexanoate aldolase: BN940_14431.
Acetaldehyde <=> Acetyl-CoA. Acetaldehyde + CoA + NAD+ <=> Acetyl-CoA + NADH + H+ (R00228, EC 1.2.1.10). Catalysed by acetaldehyde/propanal dehydrogenase: BN940_14426.
2-Hydroxymuconate semialdehyde => 2-Hydroxymuconate. 2-Hydroxymuconate semialdehyde + NAD+ + H2O <=> 2-Hydroxymuconate + NADH + H+ (R02762, EC 1.2.1.85). Catalysed by aminomuconate-semialdehyde/2-hydroxymuconate-6-semialdehyde dehydrogenase: BN940_01146, BN940_04321.
2-Hydroxymuconate <=> gamma-Oxalocrotonate (R03966, EC 5.3.2.6). Catalysed by 4-oxalocrotonate tautomerase: BN940_04306, BN940_15181, small molecule metabolism (BN940_17246).
gamma-Oxalocrotonate => 2-Hydroxy-2,4-pentadienoate. gamma-Oxalocrotonate <=> 2-Hydroxy-2,4-pentadienoate + CO2 (R02602, EC 4.1.1.77). Catalysed by 2-oxo-3-hexenedioate decarboxylase: BN940_01171, BN940_04311.
3-Oxoadipyl-CoA => Succinyl-CoA + Acetyl-CoA. Succinyl-CoA + Acetyl-CoA <=> CoA + 3-Oxoadipyl-CoA (R00829, EC 2.3.1.16, 2.3.1.174). Catalysed by acetyl-CoA acyltransferase: BN940_00191; 3-oxoadipyl-CoA thiolase: BN940_02556, BN940_03681, BN940_06116.
2-Carboxy-2,5-dihydro-5-oxofuran-2-acetate <=> 2-Oxo-2,3-dihydrofuran-5-acetate. 2-Carboxy-2,5-dihydro-5-oxofuran-2-acetate <=> 2-Oxo-2,3-dihydrofuran-5-acetate + CO2 (R03470, EC 4.1.1.44). Catalysed by 4-carboxymuconolactone decarboxylase: BN940_15186.
3,4-Dihydroxybenzoate => 4-Carboxy-2-hydroxymuconate semialdehyde. 3,4-Dihydroxybenzoate + Oxygen <=> 4-Carboxy-2-hydroxymuconate semialdehyde (R01632, EC 1.13.11.8). Catalysed by protocatechuate 4,5-dioxygenase, alpha chain: BN940_08481, BN940_08551; protocatechuate 4,5-dioxygenase, beta chain: BN940_08486, BN940_08556.
Parapyruvate => Pyruvate. Parapyruvate <=> 2 Pyruvate (R00008, EC 4.1.3.17). Catalysed by 4-hydroxy-4-methyl-2-oxoglutarate aldolase: BN940_08541.
4-Hydroxybenzoate <=> 3,4-Dihydroxybenzoate. 4-Hydroxybenzoate + Oxygen + NADPH + H+ <=> 3,4-Dihydroxybenzoate + NADP+ + H2O (R01298, EC 1.14.13.2). Catalysed by p-hydroxybenzoate 3-monooxygenase: BN940_06651, BN940_08471.
4-Hydroxybenzoyl-CoA => 4-Hydroxybenzoate. 4-Hydroxybenzoyl-CoA + H2O <=> 4-Hydroxybenzoate + CoA (R01301, EC 3.1.2.23). Catalysed by 4-hydroxybenzoyl-CoA thioesterase: BN940_15386.
Benzoyl-CoA => 2,3-Epoxy-2,3-dihydrobenzoyl-CoA. Benzoyl-CoA + NADPH + H+ + Oxygen <=> 2,3-Epoxy-2,3-dihydrobenzoyl-CoA + NADP+ + H2O (R09555, EC 1.14.13.208). Catalysed by benzoyl-CoA 2,3-epoxidase subunit A: BN940_14751; benzoyl-CoA 2,3-epoxidase subunit B: BN940_14756.
2,3-Epoxy-2,3-dihydrobenzoyl-CoA => 3,4-Didehydroadipyl-CoA semialdehyde. 2,3-Epoxy-2,3-dihydrobenzoyl-CoA + 2 H2O <=> 3,4-Didehydroadipyl-CoA semialdehyde + Formate (R09556, EC 4.1.2.44). Catalysed by benzoyl-CoA-dihydrodiol lyase: BN940_14761.
3,4-Didehydroadipyl-CoA semialdehyde => 3,4-Didehydroadipyl-CoA. 3,4-Didehydroadipyl-CoA semialdehyde + NADP+ + H2O <=> 3,4-Didehydroadipyl-CoA + NADPH + H+ (R09554, EC 1.2.1.77). Catalysed by 3,4-dehydroadipyl-CoA semialdehyde dehydrogenase: BN940_14771.
3-Hydroxypimeloyl-CoA => 3-Oxopimeloyl-CoA. 3-Hydroxypimeloyl-CoA + NAD+ <=> 3-Oxopimeloyl-CoA + NADH + H+ (R05305, EC 1.1.1.35). Catalysed by 3-hydroxyacyl-CoA dehydrogenase / enoyl-CoA hydratase / 3-hydroxybutyryl-CoA epimerase: BN940_00546, BN940_14026; 3-hydroxyacyl-CoA dehydrogenase: BN940_00196, BN940_15376.
3-Oxopimeloyl-CoA => Glutaryl-CoA. 3-Oxopimeloyl-CoA + CoA <=> Glutaryl-CoA + Acetyl-CoA (R05586, EC 2.3.1.16). Catalysed by acetyl-CoA acyltransferase: BN940_00191.
Glutaryl-CoA => Crotonoyl-CoA. Glutaryl-CoA + Electron-transferring flavoprotein <=> Crotonoyl-CoA + Reduced electron-transferring flavoprotein + CO2 (R02488, EC 1.3.8.6). Catalysed by glutaryl-CoA dehydrogenase: BN940_12951.
Crotonoyl-CoA => (S)-3-Hydroxybutanoyl-CoA. (S)-3-Hydroxybutanoyl-CoA <=> Crotonoyl-CoA + H2O (R03026, EC 4.2.1.17). Catalysed by enoyl-CoA hydratase: BN940_17451; 3-hydroxyacyl-CoA dehydrogenase / enoyl-CoA hydratase / 3-hydroxybutyryl-CoA epimerase: BN940_00546, BN940_14026.
(S)-3-Hydroxybutanoyl-CoA => Acetoacetyl-CoA. (S)-3-Hydroxybutanoyl-CoA + NADP+ <=> Acetoacetyl-CoA + NADPH + H+ (R01976, EC 1.1.1.157). Catalysed by 3-hydroxybutyryl-CoA dehydrogenase: BN940_01451, BN940_02541.
Acetoacetyl-CoA => Acetyl-CoA. 2 Acetyl-CoA <=> CoA + Acetoacetyl-CoA (R00238, EC 2.3.1.16, 2.3.1.9). Catalysed by acetyl-CoA C-acetyltransferase: BN940_00541, BN940_01506, BN940_08896, BN940_14231, BN940_14271; acetyl-CoA acyltransferase: BN940_00191.
Benzoate => Benzoyl-CoA. ATP + Benzoate + CoA <=> AMP + Diphosphate + Benzoyl-CoA (R01422, EC 6.2.1.25). Catalysed by benzoate-CoA ligase: BN940_14776.
2-Hydroxy-2-hydropyrone-4,6-dicarboxylate => 2-Pyrone-4,6-dicarboxylate. 2-Hydroxy-2-hydropyrone-4,6-dicarboxylate + NAD+ <=> 2-Pyrone-4,6-dicarboxylate + NADH + H+ (R04278, EC 1.1.1.312). Catalysed by 2-hydroxy-4-carboxymuconate semialdehyde hemiacetal dehydrogenase: BN940_08561.
2-Pyrone-4,6-dicarboxylate => (1E)-4-Oxobut-1-ene-1,2,4-tricarboxylate. 2-Pyrone-4,6-dicarboxylate + H2O <=> (1E)-4-Oxobut-1-ene-1,2,4-tricarboxylate (R04277, EC 3.1.1.57). Catalysed by 2-pyrone-4,6-dicarboxylate lactonase: BN940_08546.
(1E)-4-Oxobut-1-ene-1,2,4-tricarboxylate => 4-Carboxy-4-hydroxy-2-oxoadipate. 4-Carboxy-4-hydroxy-2-oxoadipate <=> (1E)-4-Oxobut-1-ene-1,2,4-tricarboxylate + H2O (R04478, EC 4.2.1.83). Catalysed by 4-oxalmesaconate hydratase: BN940_08536.
4-Carboxy-4-hydroxy-2-oxoadipate <=> Oxaloacetate + Pyruvate (R00350, EC 4.1.3.17). Catalysed by 4-hydroxy-4-methyl-2-oxoglutarate aldolase: BN940_08541.
(1E)-4-Oxobut-1-ene-1,2,4-tricarboxylate <=> (1E,3E)-4-Hydroxybuta-1,3-diene-1,2,4-tricarboxylate (R07839, EC 5.3.2.8). Catalysed by 4-oxalomesaconate tautomerase: BN940_08531.
2-Hydroxy-2-hydropyrone-4,6-dicarboxylate => 2-Pyrone-4,6-dicarboxylate. 2-Hydroxy-2-hydropyrone-4,6-dicarboxylate + NADP+ <=> 2-Pyrone-4,6-dicarboxylate + NADPH + H+ (R04279, EC 1.1.1.312). Catalysed by 2-hydroxy-4-carboxymuconate semialdehyde hemiacetal dehydrogenase: BN940_08561.
3-Sulfocatechol => 2-Hydroxymuconate. 3-Sulfocatechol + Oxygen + H2O <=> 2-Hydroxymuconate + Sulfite (R07795, EC 1.13.11.2). Catalysed by catechol 2,3-dioxygenase: BN940_04336.

Modules complete in this genome
Catechol meta-cleavage, catechol => acetyl-CoA / 4-methylcatechol => propanoyl-CoA (M00569)
